Folate biosynthesis - Arcobacter nitrofigilis
KEGG pathway ant00790
Organism: Arcobacter nitrofigilis (Prokaryotes > Bacteria > Campylobacterota > Arcobacter)
Projected from a reference pathway through KEGG orthologs, so not all of it need apply to this organism.
Class: Metabolism > Metabolism of cofactors and vitamins

## PreQ1 biosynthesis, GTP => 7-Aminomethyl-7-deazaguanine (module M00988, complete in this genome)
1) GTP => Formamidopyrimidine nucleoside triphosphate. GTP + H2O <=> Formamidopyrimidine nucleoside triphosphate (R00428, EC 3.5.4.16). Catalysed by GTP cyclohydrolase IA: Arnit_2411; GTP cyclohydrolase I: Arnit_2516.
2) Formamidopyrimidine nucleoside triphosphate => 2,5-Diaminopyrimidine nucleoside triphosphate. Formamidopyrimidine nucleoside triphosphate + H2O <=> 2,5-Diaminopyrimidine nucleoside triphosphate + Formate (R05046, EC 3.5.4.16). Catalysed by GTP cyclohydrolase IA: Arnit_2411; GTP cyclohydrolase I: Arnit_2516.
3) 2,5-Diaminopyrimidine nucleoside triphosphate <=> 2,5-Diamino-6-(5'-triphosphoryl-3',4'-trihydroxy-2'-oxopentyl)-amino-4-oxopyrimidine (R05048, EC 3.5.4.16). Catalysed by GTP cyclohydrolase IA: Arnit_2411; GTP cyclohydrolase I: Arnit_2516.
4) 2,5-Diamino-6-(5'-triphosphoryl-3',4'-trihydroxy-2'-oxopentyl)-amino-4-oxopyrimidine => 7,8-Dihydroneopterin 3'-triphosphate. 7,8-Dihydroneopterin 3'-triphosphate + H2O <=> 2,5-Diamino-6-(5'-triphosphoryl-3',4'-trihydroxy-2'-oxopentyl)-amino-4-oxopyrimidine (R04639, EC 3.5.4.16). Catalysed by GTP cyclohydrolase IA: Arnit_2411; GTP cyclohydrolase I: Arnit_2516.
5) 7,8-Dihydroneopterin 3'-triphosphate => 6-Carboxy-5,6,7,8-tetrahydropterin. 7,8-Dihydroneopterin 3'-triphosphate + H2O <=> 6-Carboxy-5,6,7,8-tetrahydropterin + Acetaldehyde + Triphosphate (R09959, EC 4.1.2.50). Catalysed by 6-pyruvoyltetrahydropterin/6-carboxytetrahydropterin synthase: Arnit_0499.
6) 6-Carboxy-5,6,7,8-tetrahydropterin => 7-Carboxy-7-carbaguanine. 6-Carboxy-5,6,7,8-tetrahydropterin <=> 7-Carboxy-7-carbaguanine + Ammonia (R10002, EC 4.3.99.3). Catalysed by 7-carboxy-7-deazaguanine synthase: Arnit_0498.
7) 7-Carboxy-7-carbaguanine => 7-Cyano-7-carbaguanine. 2 ATP + Ammonia + 7-Carboxy-7-carbaguanine <=> 2 AMP + 2 Diphosphate + 7-Cyano-7-carbaguanine (R09978, EC 6.3.4.20). Catalysed by 7-cyano-7-deazaguanine synthase: Arnit_0500.
8) 7-Cyano-7-carbaguanine => 7-Aminomethyl-7-carbaguanine. 7-Aminomethyl-7-carbaguanine + 2 NADP+ <=> 7-Cyano-7-carbaguanine + 2 NADPH + 2 H+ (R07605, EC 1.7.1.13). Catalysed by 7-cyano-7-deazaguanine reductase: Arnit_0020.

## Molybdenum cofactor biosynthesis, GTP => molybdenum cofactor (module M00880, complete in this genome)
1) GTP => (8S)-3',8-Cyclo-7,8-dihydroguanosine 5'-triphosphate. GTP + S-Adenosyl-L-methionine + Reduced acceptor <=> (8S)-3',8-Cyclo-7,8-dihydroguanosine 5'-triphosphate + 5'-Deoxyadenosine + L-Methionine + Acceptor (R09394, EC 4.1.99.22). Catalysed by GTP 3',8-cyclase: Arnit_0594.
2) (8S)-3',8-Cyclo-7,8-dihydroguanosine 5'-triphosphate => Precursor Z. (8S)-3',8-Cyclo-7,8-dihydroguanosine 5'-triphosphate + H2O <=> Precursor Z + Diphosphate (R11372, EC 4.6.1.17). Catalysed by cyclic pyranopterin monophosphate synthase: Arnit_3044.
3) Precursor Z => Molybdopterin. Precursor Z + 2 Thiocarboxy-[sulfur-carrier protein] <=> Molybdopterin + 2 Sulfur-carrier protein (R09395, EC 2.8.1.12). Catalysed by molybdopterin synthase catalytic subunit: Arnit_2633.
4) Molybdopterin => Adenylated molybdopterin. ATP + Molybdopterin <=> Diphosphate + Adenylated molybdopterin (R09726, EC 2.7.7.75). Catalysed by molybdopterin adenylyltransferase: Arnit_1556.
5) Adenylated molybdopterin => Molybdoenzyme molybdenum cofactor. Adenylated molybdopterin + Molybdate <=> Molybdoenzyme molybdenum cofactor + AMP + H2O (R09735, EC 2.10.1.1). Catalysed by molybdopterin molybdotransferase: Arnit_0501, Arnit_1819.

## Tetrahydrofolate biosynthesis, GTP => THF (module M00126, partly present)
1) GTP => Formamidopyrimidine nucleoside triphosphate. Reaction R00428 (Arnit_2411, Arnit_2516), as in step 1 of module M00988.
2) Formamidopyrimidine nucleoside triphosphate => 2,5-Diaminopyrimidine nucleoside triphosphate. Reaction R05046 (Arnit_2411, Arnit_2516), as in step 2 of module M00988.
3) 2,5-Diaminopyrimidine nucleoside triphosphate => 2,5-Diamino-6-(5'-triphosphoryl-3',4'-trihydroxy-2'-oxopentyl)-amino-4-oxopyrimidine. Reaction R05048 (Arnit_2411, Arnit_2516), as in step 3 of module M00988.
4) 2,5-Diamino-6-(5'-triphosphoryl-3',4'-trihydroxy-2'-oxopentyl)-amino-4-oxopyrimidine => 7,8-Dihydroneopterin 3'-triphosphate. Reaction R04639 (Arnit_2411, Arnit_2516), as in step 4 of module M00988.
5) 7,8-Dihydroneopterin 3'-triphosphate => Dihydroneopterin phosphate. Reaction R04638. No gene is listed for this step.
6) Dihydroneopterin phosphate => 7,8-Dihydroneopterin. Reaction R04621. No gene is listed for this step.
7) 7,8-Dihydroneopterin => 6-(Hydroxymethyl)-7,8-dihydropterin. 7,8-Dihydroneopterin <=> Glycolaldehyde + 6-(Hydroxymethyl)-7,8-dihydropterin (R03504, EC 4.1.2.25). Catalysed by 7,8-dihydroneopterin aldolase/epimerase/oxygenase: Arnit_0470.
8) 6-(Hydroxymethyl)-7,8-dihydropterin => 6-Hydroxymethyl-7,8-dihydropterin diphosphate. ATP + 6-(Hydroxymethyl)-7,8-dihydropterin <=> AMP + 6-Hydroxymethyl-7,8-dihydropterin diphosphate (R03503, EC 2.7.6.3). Catalysed by 2-amino-4-hydroxy-6-hydroxymethyldihydropteridine diphosphokinase: Arnit_0749.
9) From the product of step 7: 6-(Hydroxymethyl)-7,8-dihydropterin => Dihydropteroate. 6-(Hydroxymethyl)-7,8-dihydropterin + 4-Aminobenzoate <=> Dihydropteroate + H2O (R03066, EC 2.5.1.15). Catalysed by dihydropteroate synthase: Arnit_1730.
10) From the product of step 8: 6-Hydroxymethyl-7,8-dihydropterin diphosphate => Dihydropteroate. 6-Hydroxymethyl-7,8-dihydropterin diphosphate + 4-Aminobenzoate <=> Diphosphate + Dihydropteroate (R03067, EC 2.5.1.15). Catalysed by dihydropteroate synthase: Arnit_1730.
11) Dihydropteroate => Dihydrofolate. ATP + Dihydropteroate + L-Glutamate <=> ADP + Orthophosphate + Dihydrofolate (R02237, EC 6.3.2.12, 6.3.2.17). Catalysed by dihydrofolate synthase / folylpolyglutamate synthase: Arnit_0659.
12) Dihydrofolate <=> Tetrahydrofolate. Tetrahydrofolate + NAD+ <=> Dihydrofolate + NADH + H+ (R00936, EC 1.5.1.3). Catalysed by dihydrofolate reductase: Arnit_2697. Alternatively: Tetrahydrofolate + NADP+ <=> Dihydrofolate + NADPH + H+ (R00939, EC 1.5.1.3). Catalysed by dihydrofolate reductase: Arnit_2697.

## Further reactions
GTP => 2,5-Diamino-6-(5-phospho-D-ribosylamino)pyrimidin-4(3H)-one. GTP + 4 H2O <=> Formate + 2,5-Diamino-6-(5-phospho-D-ribosylamino)pyrimidin-4(3H)-one + 2 Orthophosphate (R00425, EC 3.5.4.25). Catalysed by GTP cyclohydrolase II: Arnit_1041, Arnit_1674; 3,4-dihydroxy 2-butanone 4-phosphate synthase / GTP cyclohydrolase II: Arnit_1709.
7,8-Dihydroneopterin 3'-triphosphate => 6-Pyruvoyltetrahydropterin. 7,8-Dihydroneopterin 3'-triphosphate <=> 6-Pyruvoyltetrahydropterin + Triphosphate (R04286, EC 4.2.3.12). Catalysed by 6-pyruvoyltetrahydropterin/6-carboxytetrahydropterin synthase: Arnit_0499.
7,8-Dihydroneopterin => 7,8-Dihydroxanthopterin. 7,8-Dihydroneopterin + Oxygen <=> 7,8-Dihydroxanthopterin + Formate + Glycolaldehyde (R11037, EC 1.13.11.81). Catalysed by 7,8-dihydroneopterin aldolase/epimerase/oxygenase: Arnit_0470.
7,8-Dihydroneopterin <=> 7,8-Dihydromonapterin (R11073, EC 5.1.99.8). Catalysed by 7,8-dihydroneopterin aldolase/epimerase/oxygenase: Arnit_0470.
4-(beta-D-Ribofuranosyl)aniline 5'-phosphate + 6-Hydroxymethyl-7,8-dihydropterin diphosphate => N-[(7,8-Dihydropterin-6-yl)methyl]-4-(beta-D-ribofuranosyl)aniline 5'-phosphate. 6-Hydroxymethyl-7,8-dihydropterin diphosphate + 4-(beta-D-Ribofuranosyl)aniline 5'-phosphate <=> N-[(7,8-Dihydropterin-6-yl)methyl]-4-(beta-D-ribofuranosyl)aniline 5'-phosphate + Diphosphate (R10339, EC 2.5.1.105). Catalysed by 7,8-dihydropterin-6-yl-methyl-4-(beta-D-ribofuranosyl)aminobenzene 5'-phosphate synthase: Arnit_1062.
Dihydrofolate <=> Folate. Dihydrofolate + NAD+ <=> Folate + NADH + H+ (R02235, EC 1.5.1.3). Catalysed by dihydrofolate reductase: Arnit_2697.
Folate => Tetrahydrofolate. Tetrahydrofolate + 2 NAD+ <=> Folate + 2 NADH + 2 H+ (R00937, EC 1.5.1.3). Catalysed by dihydrofolate reductase: Arnit_2697.
Tetrahydrofolate <=> THF-L-glutamate. ATP + Tetrahydrofolate + L-Glutamate <=> ADP + Orthophosphate + THF-L-glutamate (R00942, EC 6.3.2.17). Catalysed by dihydrofolate synthase / folylpolyglutamate synthase: Arnit_0659.
Folate => Tetrahydrofolate. Tetrahydrofolate + 2 NADP+ <=> Folate + 2 NADPH + 2 H+ (R00940, EC 1.5.1.3). Catalysed by dihydrofolate reductase: Arnit_2697.
Dihydrofolate <=> Folate. Dihydrofolate + NADP+ <=> Folate + NADPH + H+ (R02236, EC 1.5.1.3). Catalysed by dihydrofolate reductase: Arnit_2697.
7,8-Dihydrobiopterin => Tetrahydrobiopterin. Tetrahydrobiopterin + NADP+ <=> 7,8-Dihydrobiopterin + NADPH + H+ (R11765, EC 1.5.1.3). Catalysed by dihydrofolate reductase: Arnit_2697.
Molybdoenzyme molybdenum cofactor => Guanylyl molybdenum cofactor. Molybdoenzyme molybdenum cofactor + GTP <=> Guanylyl molybdenum cofactor + Diphosphate (R11581, EC 2.7.7.77). Catalysed by molybdenum cofactor guanylyltransferase: Arnit_0302.
Molybdoenzyme molybdenum cofactor => Cytidylyl molybdenum cofactor. Molybdoenzyme molybdenum cofactor + CTP <=> Cytidylyl molybdenum cofactor + Diphosphate (R11582, EC 2.7.7.76). Catalysed by molybdenum cofactor cytidylyltransferase: Arnit_1538.
Chorismate => 4-Amino-4-deoxychorismate. Chorismate + L-Glutamine <=> 4-Amino-4-deoxychorismate + L-Glutamate (R01716, EC 2.6.1.85). Catalysed by para-aminobenzoate synthetase component I: Arnit_2759.
4-Amino-4-deoxychorismate => 4-Aminobenzoate. 4-Amino-4-deoxychorismate <=> 4-Aminobenzoate + Pyruvate (R05553, EC 4.1.3.38). Catalysed by 4-amino-4-deoxychorismate lyase: Arnit_2756.
THF-polyglutamate <=> THF-polyglutamate. ATP + THF-polyglutamate(n) + L-Glutamate <=> ADP + Orthophosphate + THF-polyglutamate(n+1) (R04241, EC 6.3.2.17). Catalysed by dihydrofolate synthase / folylpolyglutamate synthase: Arnit_0659.

## Compounds on the reference map, across all species
GTP; Tetrahydrofolate; 5-Phospho-alpha-D-ribose 1-diphosphate; 4-Hydroxybenzoate; Chorismate; Glycolaldehyde; Dihydrobiopterin; Tetrahydrobiopterin; Dihydrofolate; Folate; 4-Aminobenzoate; Sepiapterin; Dihydropteroate; 5,6,7,8-Tetrahydromethanopterin; 6-(Hydroxymethyl)-7,8-dihydropterin; 2,5-Diamino-6-(5-phospho-D-ribosylamino)pyrimidin-4(3H)-one; Pyrimidodiazepine; 7,8-Dihydrobiopterin; THF-polyglutamate; 6-Pyruvoyltetrahydropterin; 6-Lactoyl-5,6,7,8-tetrahydropterin; 6-Hydroxymethyl-7,8-dihydropterin diphosphate; 7,8-Dihydroneopterin; 7,8-Dihydroneopterin 3'-triphosphate; Formamidopyrimidine nucleoside triphosphate; 2,5-Diaminopyrimidine nucleoside triphosphate; Molybdopterin; Dihydroneopterin phosphate; Neopterin; 7,8-Dihydromethanopterin; 2,5-Diamino-6-(5'-triphosphoryl-3',4'-trihydroxy-2'-oxopentyl)-amino-4-oxopyrimidine; Biopterin; THF-L-glutamate; 4-Amino-4-deoxychorismate; 4a-Hydroxytetrahydrobiopterin; 7-Cyano-7-carbaguanine; 7-Aminomethyl-7-carbaguanine; Molybdoenzyme molybdenum cofactor; Precursor Z; Tetrahydrosarcinapterin; Adenylated molybdopterin; Guanylyl molybdenum cofactor; 6-Carboxy-5,6,7,8-tetrahydropterin; 7-Carboxy-7-carbaguanine; L-threo-Tetrahydrobiopterin; 4-(beta-D-Ribofuranosyl)aniline 5'-phosphate; N-[(7,8-Dihydropterin-6-yl)methyl]-4-(beta-D-ribofuranosyl)aniline 5'-phosphate; 7,8-Dihydroneopterin 2'-phosphate; 7,8-Dihydroneopterin 2',3'-cyclic phosphate; 5,6,7,8-Tetrahydromonapterin; 7,8-Dihydromonapterin; 7,8-Dihydroxanthopterin; 7,8-Dihydromonapterin 3'-triphosphate; 4-(beta-D-Ribofuranosyl)phenol 5'-phosphate; (8S)-3',8-Cyclo-7,8-dihydroguanosine 5'-triphosphate; Cytidylyl molybdenum cofactor; Thio-molybdenum cofactor; 6-(1'-Hydroxy-2'-oxopropyl)-tetrahydropterin

## Modules complete in this genome
Molybdenum cofactor biosynthesis, GTP => molybdenum cofactor (M00880)
PreQ1 biosynthesis, GTP => 7-Aminomethyl-7-deazaguanine (M00988)

## Related pathways
Purine metabolism; Benzoate degradation; Phenylalanine, tyrosine and tryptophan biosynthesis; One carbon pool by folate; Methane metabolism
